# RNA processing > pre-mRNA splicing > U2-type-intron-specific major spliceosome > U2 small nuclear ribonucleoprotein particle (snRNP) > splicing factor 3B complex > component SF3B2

Organism: Beta vulgaris
Source: MapMan bin assignment (PLAZA 5.0)

Genes assigned to this bin (1):
- EL10Ac8g20333

Identifier: 16.2.1.2.4.2
Parent bin: RNA processing > pre-mRNA splicing > U2-type-intron-specific major spliceosome > U2 small nuclear ribonucleoprotein particle (snRNP) > splicing factor 3B complex
